Organism: Burkholderia multivorans ATCC 17616. Proteins placed by automatic annotation (unreviewed entries).

Member: aldose 1-epimerase (EC 5.1.3.3). Genes: galM (BMULJ_04300, A0A0H3KM76), galM (BMULJ_06129, A0A0H3KRC6)
  alpha-D-glucose = beta-D-glucose [RHEA:10264]

Pathway: hexose metabolism (carbohydrate metabolism) in Burkholderia multivorans ATCC 17616.
